RNA processing > pre-mRNA splicing > spliceosome-associated non-snRNP factor activities > SMU splicing factor complex
Arabidopsis thaliana, MapMan bin assignment (PLAZA 5.0)

Identifier: 16.2.6.10
Parent bin: RNA processing > pre-mRNA splicing > spliceosome-associated non-snRNP factor activities
Child terms with annotated genes: RNA processing > pre-mRNA splicing > spliceosome-associated non-snRNP factor activities > SMU splicing factor complex > component SMU1 (1); RNA processing > pre-mRNA splicing > spliceosome-associated non-snRNP factor activities > SMU splicing factor complex > component SMU2 (1)

RNA processing > pre-mRNA splicing > spliceosome-associated non-snRNP factor activities > SMU splicing factor complex > component SMU1 (1):
SMU1

RNA processing > pre-mRNA splicing > spliceosome-associated non-snRNP factor activities > SMU splicing factor complex > component SMU2 (1):
SMU2
